# Biosynthesis of various plant secondary metabolites - Corynebacterium pseudokroppenstedtii
KEGG pathway cpsk00999
Organism: Corynebacterium pseudokroppenstedtii (Prokaryotes > Bacteria > Actinomycetota > Corynebacterium)
Derived from the reference map by orthology, which does not show that the pathway is active here.
Only part of this genome's gene assignments is listed here.
Class: Metabolism > Biosynthesis of other secondary metabolites

Reactions
L-Methionine => S-Adenosyl-L-methionine. Orthophosphate + Diphosphate + S-Adenosyl-L-methionine <=> ATP + L-Methionine + H2O (R00177, EC 2.5.1.6). Catalysed by S-adenosylmethionine synthetase: metK (Q0N40_05240).
